Urate degradation in Actinokineospora iranica

Class: Purine metabolism. Proteins placed by automatic annotation (unreviewed entries).

Sub-pathway: (S)-allantoin from urate
Step 1 of 3: factor independent urate hydroxylase (EC 1.7.3.3). Genes: SAMN05216174_10255 (A0A1G6LG53)
  urate + O2 + H2O = 5-hydroxyisourate + H2O2 [RHEA:21368]
